One subsystem of Path2Models BMID000000140508, a genome-scale metabolic model of Methylobacterium extorquens (strain ATCC 14718 / DSM 1338 / AM1): 29 reactions and 37 genes.
The model assigns no subsystems; reactions are grouped by the KEGG pathway of their KEGG reaction, so a group may be only a fragment of its pathway. Arrows are two-way because the pipeline did not curate directions.

reaction | equation | compartment | EC | gene rule | PMID
CDP-diacylglycerol:L-serine 3-phosphatidyltransferase | H(+) + CMP + 3-sn-phosphatidyl-L-serine <=> a CDP-diacylglycerol + L-serine | intracellular | 2.7.8.8 | Mex_1p5192 or MetaCyc_GBY6_4920_MONOMER | -
CTP:phosphatidate cytidyltransferase | H(+) + diphosphate(3-) + a CDP-diacylglycerol <=> H(+) + a 1,2-diacylglycerol-3-phosphate + CTP(3-) | intracellular | 2.7.7.41 | Mex_1p2069 or MetaCyc_GBY6_1955_MONOMER | -
acyl-CoA:1-acyl-sn-glycerol-3-phosphate 2-O-acyltransferase | a 1,2-diacylglycerol-3-phosphate + CoA <=> 1-acyl-sn-glycerol 3-phosphate + acyl-CoA | intracellular | 2.3.1.51 | Mex_1p1685 or Mex_1p3413 or MetaCyc_GBY6_3365_MONOMER or MetaCyc_GBY6_1609_MONOMER or MetaCyc_GBY6_3249_MONOMER | -
acyl-CoA:sn-glycerol-3-phosphate 1-O-acyltransferase | CoA + 1-acyl-sn-glycerol 3-phosphate <=> acyl-CoA + sn-glycerol 3-phosphate(2-) | intracellular | 2.3.1.15 | Mex_1p2035 or Mex_1p3529 or MetaCyc_GBY6_3365_MONOMER | -
sn-Glycerol-3-phosphate:NAD+ 2-oxidoreductase | H(+) + NADH(2-) + glycerone phosphate <=> sn-glycerol 3-phosphate(2-) + NAD(+) | intracellular | 1.1.1.261, 1.1.1.8, 1.1.1.94 | Mex_1p0556 | -
sn-Glycerol-3-phosphate:NADP+ 2-oxidoreductase | H(+) + NADPH + glycerone phosphate <=> NADP(+) + sn-glycerol 3-phosphate(2-) | intracellular | 1.1.1.261, 1.1.1.94 | Mex_1p0556 or MetaCyc_GBY6_540_MONOMER | -
sn-Glycerol-3-phosphate:(acceptor) 2-oxidoreductase | H(+) + sn-glycerol 3-phosphate(2-) + FAD <=> H(+) + FADH2 + glycerone phosphate | intracellular | 1.1.5.3, 1.1.99.5 | Mex_1p5249 | -
CDP-diacylglycerol:sn-glycerol-3-phosphate 3-phosphatidyltransferase | H(+) + CMP + 3-(3-sn-phosphatidyl)-sn-glycerol 1-phosphate <=> a CDP-diacylglycerol + sn-glycerol 3-phosphate(2-) | intracellular | 2.7.8.5 | Mex_1p3082 or MetaCyc_GBY6_2926_MONOMER | -
CDP-diacylglycerol:phosphatidylglycerol 3-phosphatidyltransferase | H(+) + CMP + a cardiolipin <=> a CDP-diacylglycerol + sn-glycerol 3-phosphate(2-) | intracellular | 2.7.8.-, 2.7.8.5 | Mex_1p4881 or MetaCyc_GBY6_4611_MONOMER | -
R07390 | alditol + a cardiolipin <=> 2 sn-glycerol 3-phosphate(2-) | intracellular | 2.7.8.- | Mex_1p4881 or MetaCyc_GBY6_4611_MONOMER | -
Phosphatidylglycerophosphate phosphohydrolase | H2O + 3-(3-sn-phosphatidyl)-sn-glycerol 1-phosphate <=> sn-glycerol 3-phosphate(2-) + phosphate | intracellular | 3.1.3.27 | - | -
ATP:1,2-diacylglycerol 3-phosphotransferase | H(+) + a 1,2-diacylglycerol-3-phosphate + ADP <=> ATP + 1,2-diacyl-sn-glycerol | intracellular | 2.7.1.107 | Mex_1p3424 or MetaCyc_GBY6_1398_MONOMER or MetaCyc_GBY6_4597_MONOMER or MetaCyc_GBY6_3260_MONOMER | -
1,2-diacyl-sn-glycerol 3-phosphate phosphohydrolase | 1,2-diacyl-sn-glycerol + phosphate <=> a 1,2-diacylglycerol-3-phosphate + H2O | intracellular | 3.1.3.4, 3.1.3.81 | Mex_1p3424 | -
CTP:1,2-diacyl-sn-glycerol 3-phosphotransferase | H(+) + a 1,2-diacylglycerol-3-phosphate + CDP <=> 1,2-diacyl-sn-glycerol + CTP(3-) | intracellular | 2.7.1.174 | Mex_1p3424 | -
CDP-choline:1,2-diacyl-sn-glycerol cholinephosphotransferase | H(+) + a 1,2-diacyl-sn-glycero-3-phosphocholine + CMP <=> CDP-choline(1-) + 1,2-diacyl-sn-glycerol | intracellular | 2.7.8.2 | - | -
CTP:choline-phosphate cytidylyltransferase | H(+) + choline phosphate + CTP(3-) <=> H(+) + diphosphate(3-) + CDP-choline(1-) | intracellular | 2.7.7.15 | - | -
L-1-phosphatidylethanolamine:L-serine phosphatidyltransferase | ethanolamine + 3-sn-phosphatidyl-L-serine <=> sn-glycero-3-phosphoethanolamine zwitterion + L-serine | intracellular | 2.7.8.29 | Mex_1p5193 | -
1-Acyl-sn-glycero-3-phosphoethanolamine aldehydohydrolase | H2O + 1-acyl-sn-glycero-3-phosphoethanolamine <=> H(+) + sn-glycero-3-phosphoethanolamine zwitterion + fatty acid anion | intracellular | 3.1.1.5 | Mex_1p5006 | -
L-2-Lysophosphatidylethanolamine aldehydohydrolase | H2O + 2-acyl-sn-glycero-3-phosphoethanolamine <=> sn-glycero-3-phosphoethanolamine zwitterion + fatty acid anion | intracellular | 3.1.1.5 | Mex_1p5006 | -
R02744 | H2O + 2-acylglycerophosphocholine <=> H(+) + L-alpha-glycerophosphocholine + fatty acid anion | intracellular | 3.1.1.5 | Mex_1p5006 or MetaCyc_GBY6_4732_MONOMER | -
1-Acyl-sn-glycero-3-phosphocholine acylhydrolase | H2O + 1-acylglycerophosphocholine <=> L-alpha-glycerophosphocholine + fatty acid anion | intracellular | 3.1.1.4, 3.1.1.5 | Mex_1p5006 | -
Phsophatidyl-L-serine carboxy-lyase | H(+) + 3-sn-phosphatidyl-L-serine <=> CO(2) + sn-glycero-3-phosphoethanolamine zwitterion | intracellular | 4.1.1.65 | Mex_1p5193 or MetaCyc_GBY6_4921_MONOMER | -
2-Acyl-sn-glycero-3-phosphoethanolamine O-acyltransferase | 2-acyl-sn-glycero-3-phosphoethanolamine + acyl-[acyl-carrier protein] <=> sn-glycero-3-phosphoethanolamine zwitterion + holo-[acyl-carrier protein] | intracellular | 2.3.1.40 | Mex_1p1393 or MetaCyc_GBY6_1333_MONOMER | -
S-Adenosyl-L-methionine:phosphatidylethanolamine N-methyltransferase | H(+) + S-adenosyl-L-homocysteine + phosphatidyl-N-methylethanolamine <=> S-adenosyl-L-methionine + sn-glycero-3-phosphoethanolamine zwitterion | intracellular | 2.1.1.17 | Mex_1p3166 or Mex_1p4487 or MetaCyc_GBY6_3009_MONOMER or MetaCyc_GBY6_4232_MONOMER | -
S-Adenosyl-L-methionine:phosphatidyl-N-dimethylethanolamine N-methyltransferase | H(+) + a 1,2-diacyl-sn-glycero-3-phosphocholine + S-adenosyl-L-homocysteine <=> S-adenosyl-L-methionine + phosphatidyl-N,N-dimethylethanolamine | intracellular | 2.1.1.16, 2.1.1.71 | Mex_1p3166 or Mex_1p4487 or MetaCyc_GBY6_3009_MONOMER | -
S-Adenosyl-L-methionine:phosphatidyl-N-methylethanolamine N-methyltransferase | H(+) + S-adenosyl-L-homocysteine + phosphatidyl-N,N-dimethylethanolamine <=> S-adenosyl-L-methionine + phosphatidyl-N-methylethanolamine | intracellular | 2.1.1.16, 2.1.1.71 | Mex_1p3166 or Mex_1p4487 or MetaCyc_GBY6_3009_MONOMER | -
ethanolamine ammonia-lyase (acetaldehyde-forming) | NH4(+) + acetaldehyde <=> ethanolamine | intracellular | 4.3.1.7 | Mex_1p1926 or Mex_1p1927 or MetaCyc_GBY6_1822_MONOMER or MetaCyc_GBY6_1823_MONOMER | -
ATP:ethanolamine O-phosphotransferase | H(+) + phosphoethanolamine + ADP <=> ethanolamine + ATP | intracellular | 2.7.1.82 | MetaCyc_GBY6_3883_MONOMER | -
ATP:choline phosphotransferase | H(+) + choline phosphate + ADP <=> ATP + choline | intracellular | 2.7.1.32 | MetaCyc_GBY6_3883_MONOMER | -

Subsystem: Glycerophospholipid metabolism